A KEGG organism pathway
Organism: Comamonas odontotermitis (Prokaryotes > Bacteria > Betaproteobacteria > Comamonas)
Projected from a reference pathway through KEGG orthologs, so not all of it need apply to this organism.

Reactions:
UDP-alpha-D-galactose <=> UDP-glucose. UDP-glucose <=> UDP-alpha-D-galactose (R00291, EC 5.1.3.2). Catalysed by UDP-glucose 4-epimerase: galE (LAD35_17295).
2-Dehydro-3-deoxy-D-galactonate => 2-Dehydro-3-deoxy-6-phospho-D-galactonate. ATP + 2-Dehydro-3-deoxy-D-galactonate <=> ADP + 2-Dehydro-3-deoxy-6-phospho-D-galactonate (R03387, EC 2.7.1.58). Catalysed by 2-dehydro-3-deoxygalactonokinase: LAD35_20625.
2-Dehydro-3-deoxy-6-phospho-D-galactonate => D-Glyceraldehyde 3-phosphate. 2-Dehydro-3-deoxy-6-phospho-D-galactonate <=> Pyruvate + D-Glyceraldehyde 3-phosphate (R01064, EC 4.1.2.21). Catalysed by 2-dehydro-3-deoxyphosphogalactonate aldolase: LAD35_20620.
D-Glucose 1-phosphate <=> UDP-glucose. UTP + D-Glucose 1-phosphate <=> Diphosphate + UDP-glucose (R00289, EC 2.7.7.9). Catalysed by UTP--glucose-1-phosphate uridylyltransferase: galU (LAD35_14845).

Compounds on the reference map, across all species:
UDP-glucose; D-Glucose; UDP-alpha-D-galactose; D-Fructose 6-phosphate; Sucrose; D-Fructose; D-Glucose 1-phosphate; Glycerone phosphate; Glycerol; D-Glyceraldehyde 3-phosphate; D-Galactose; myo-Inositol; D-Mannose; Lactose; alpha-D-Glucose; alpha-D-Galactose 1-phosphate; Raffinose; D-Glyceraldehyde; alpha-D-Glucose 6-phosphate; D-Sorbitol; D-Tagatose; D-Galactonate; alpha-D-Galactose; D-Tagatose 6-phosphate; D-Galactose 6-phosphate; N-Acetyl-D-galactosamine; 2-Dehydro-3-deoxy-D-galactonate; alpha-D-Galactosyl-(1->3)-1D-myo-inositol; 2-Dehydro-3-deoxy-6-phospho-D-galactonate; Stachyose; Galactitol; D-Galactosamine; D-Galactono-1,5-lactone; D-Galactono-1,4-lactone; UDP-alpha-D-galactofuranose; D-Tagatose 1,6-bisphosphate; Lactose 6'-phosphate; Melibiitol; Epimelibiose; 3-beta-D-Galactosyl-sn-glycerol; Melibiose; D-Gal alpha 1->6D-Gal alpha 1->6D-Glucose; Galactan; Galactitol 1-phosphate; N-Acetyl-D-galactosamine 6-phosphate; D-Galactosamine 6-phosphate

This pathway is Galactose metabolism - Comamonas odontotermitis.
KEGG pathway codo00052
Class: Metabolism > Carbohydrate metabolism

Related pathways:
Glycolysis / Gluconeogenesis; Pentose phosphate pathway; Pentose and glucuronate interconversions; Fructose and mannose metabolism; Amino sugar and nucleotide sugar metabolism
